FMN biosynthesis in Chlamydia caviae GPIC

Class: Cofactor biosynthesis. Proteins placed by automatic annotation (unreviewed entries).

Sub-pathway: FMN from riboflavin (ATP route)
Step 1 of 1: riboflavin kinase (EC 2.7.1.26); FAD synthase (EC 2.7.7.2). Genes: ribF (CCA_00462, Q823F4)
  riboflavin + ATP = FMN + ADP + H(+) [RHEA:14357]
  FMN + ATP + H(+) = FAD + diphosphate [RHEA:17237]
